Nitrogen metabolism in Acinetobacter haemolyticus ATCC 19194
Subsystem of AGORA2 Acinetobacter haemolyticus ATCC 19194, a genome-scale metabolic model of Acinetobacter haemolyticus ATCC 19194, version 2.01. It holds 7 reactions and 8 genes.

- 2 H+ + N-(Carboxyaminomethyl)urea ⇌ CO2 + N-(Aminomethyl)urea in the cytosol. N-(Carboxyaminomethyl)urea aminohydrolase, encoded by HMPREF0015_RS00530 or WP_004637181.1.
- H2O + N-(Aminomethyl)urea ⇌ N-(Hydroxymethyl)urea + Ammonium in the cytosol. N-(Aminomethyl)urea aminohydrolase, encoded by HMPREF0015_RS00530 or WP_004637181.1.
- NADH + 2 Nitric oxide + 2 O2 → H+ + NAD+ + 2 Nitrate in the cytosol. nitric oxide dioxygenase (EC 1.14.12.17), encoded by 707232.3.1396_87.peg.
- H+ + NADH + Nitrate → H2O + NAD+ + Nitrite in the cytosol. nitrate reductase NADH (EC 1.7.1.1), encoded by 707232.3.126_34.peg.
- H+ + NADPH + Nitrate → H2O + NADP+ + Nitrite in the cytosol. nitrate reductase NADPH (EC 1.7.1.3), encoded by 707232.3.126_34.peg.
- NADPH + 2 Nitric oxide + 2 O2 → H+ + NADP+ + 2 Nitrate in the cytosol. nitric oxide dioxygenase (EC 1.14.12.17), encoded by 707232.3.1396_87.peg.
- H2O + 2 H+ + (-)-Ureidoglycolate → CO2 + glyoxylate + 2 Ammonium in the cytosol. Ureidoglycolate hydrolase (EC 3.5.3.19), encoded by WP_004637081.1 or HMPREF0015_RS00095 or HMPREF0015_RS00525 or WP_000250866.1.

Genes: HMPREF0015_RS00530, WP_004637181.1, 707232.3.1396_87.peg, 707232.3.126_34.peg, WP_004637081.1, HMPREF0015_RS00095, HMPREF0015_RS00525, WP_000250866.1